Vesicle trafficking > Golgi-ER retrograde trafficking > vesicle tethering > DSL1 tethering complex > component MIP3
Calamus simplicifolius, MapMan bin assignment (PLAZA 5.0)

Identifier: 22.2.3.2.4
Parent bin: Vesicle trafficking > Golgi-ER retrograde trafficking > vesicle tethering > DSL1 tethering complex

Genes assigned to this bin (1):
- CALSI_Maker00019492
